Thiamine metabolism - Callithrix jacchus (white-tufted-ear marmoset)
KEGG pathway cjc00730
Organism: Callithrix jacchus (white-tufted-ear marmoset) (Eukaryotes > Animals > Mammals > Primates)
The steps and any description are KEGG's general ones. This genome's genes are matched to them by orthology.
Class: Metabolism > Metabolism of cofactors and vitamins

[Reactions]
* Thiamin monophosphate => Thiamine. Thiamin monophosphate + H2O <=> Thiamine + Orthophosphate (R02135, EC 3.1.3.1, 3.1.3.2). Catalysed by alkaline phosphatase: ALPP (100398722), 100399082, ALPL (100401643); low molecular weight phosphotyrosine protein phosphatase: ACP1 (100388151).
* Thiamine => Thiamin diphosphate. ATP + Thiamine <=> AMP + Thiamin diphosphate (R00619, EC 2.7.6.2). Catalysed by thiamine pyrophosphokinase: TPK1 (100398141).
* Thiamin diphosphate => Thiamin monophosphate. Thiamin diphosphate + H2O <=> Thiamin monophosphate + Orthophosphate (R00615, EC 3.6.1.15). Catalysed by nucleoside-triphosphatase: NTPCR (100397107).
* Thiamin triphosphate => Thiamin diphosphate. Thiamin triphosphate + H2O <=> Thiamin diphosphate + Orthophosphate (R00618, EC 3.6.1.28). Catalysed by thiamine-triphosphatase: THTPA (100401156).
* Thiamin diphosphate => Thiamin triphosphate. Thiamin diphosphate + ADP <=> Thiamin triphosphate + AMP (R11319, EC 2.7.4.3). Catalysed by adenylate kinase: AK4 (100387272), AK5 (100400050), AK7 (100400313), AK1 (100400464), AK2 (100405742), AK8 (100411948), 103791737.
* [Enzyme]-cysteine + L-Cysteine => [Enzyme]-S-sulfanylcysteine. [Enzyme]-cysteine + L-Cysteine <=> [Enzyme]-S-sulfanylcysteine + L-Alanine (R07460, EC 2.8.1.7). Catalysed by cysteine desulfurase: NFS1 (118153967).
